Glycerophospholipid metabolism - Halosimplex pelagicum
KEGG pathway hpel00564
Organism: Halosimplex pelagicum (Prokaryotes > Archaea > Methanobacteriota > Halosimplex)
Genes are placed on KEGG's reference pathway by orthology. The organism may not use every step.
Class: Metabolism > Lipid metabolism

[Reactions]
- sn-Glycerol 3-phosphate <=> Glycerone phosphate. sn-Glycerol 3-phosphate + FAD <=> Glycerone phosphate + FADH2 (R00848, EC 1.1.5.3). Catalysed by glycerol-3-phosphate dehydrogenase: HZS54_21640; glycerol-3-phosphate dehydrogenase subunit B: glpB (HZS54_19220).

[Other genes on the map]
- glpA (HZS54_19225): anaerobic glycerol-3-phosphate dehydrogenase subunit
- HZS54_19215: anaerobic glycerol-3-phosphate dehydrogenase subunit
